MapMan bin: Cell wall organisation > cellulose > cellulose-hemicellulose network assembly > regulatory protein (COB)
Species: Beta vulgaris
Database: MapMan bin assignment (PLAZA 5.0)
Identifier: 21.1.2.2
Parent bin: Cell wall organisation > cellulose > cellulose-hemicellulose network assembly

Genes assigned to this bin (9):
EL10Ac5g11167, EL10Ac7g17593, EL10Ac5g11166, EL10Ac2g04454, EL10Ac4g07553, EL10Ac2g04453, EL10Ac4g07939, EL10Ac3g04930, EL10Ac2g04452
